Multi-process regulation > circadian clock system > morning element regulation > repression factor (CHE)
Populus trichocarpa, MapMan bin assignment (PLAZA 5.0)

Identifier: 27.1.5.3
Parent bin: Multi-process regulation > circadian clock system > morning element regulation

Genes assigned to this bin (2):
- LOC7457173 (transcription factor TCP21)
- LOC127905560 (transcription factor TCP21-like)
